A KEGG organism pathway
Organism: Marasmius oreades (fairy-ring mushroom) (Eukaryotes > Fungi > Basidiomycetes > Agaricomycetes)
The steps and any description are KEGG's general ones. This genome's genes are matched to them by orthology.

## Reaction sequence 1 (genes listed for only part of it)
Step 1: Formaldehyde => Glycerone. Reaction R01440. No gene is listed for this step.
Step 2: Glycerone => Glycerone phosphate. ATP + Glycerone <=> ADP + Glycerone phosphate (R01011, EC 2.7.1.29). Catalysed by triose/dihydroxyacetone kinase / FAD-AMP lyase (cyclizing): E1B28_006914 (66075990), E1B28_007669 (66076745).
Step 3: Glycerone phosphate <=> D-Fructose 1,6-bisphosphate. D-Fructose 1,6-bisphosphate <=> Glycerone phosphate + D-Glyceraldehyde 3-phosphate (R01068, EC 4.1.2.13). Catalysed by fructose-bisphosphate aldolase, class I: E1B28_012310 (66081385); fructose-bisphosphate aldolase, class II: E1B28_003236 (66072312), E1B28_003881 (66072957).
Step 4: D-Fructose 1,6-bisphosphate => D-Fructose 6-phosphate. D-Fructose 1,6-bisphosphate + H2O <=> D-Fructose 6-phosphate + Orthophosphate (R00762, EC 3.1.3.11). Catalysed by fructose-1,6-bisphosphatase I: E1B28_008808 (66077884).

## Reaction sequence 2 (genes listed for only part of it)
Step 1: 3-Phospho-D-glycerate => 3-Phosphonooxypyruvate. 3-Phospho-D-glycerate + NAD+ <=> 3-Phosphonooxypyruvate + NADH + H+ (R01513, EC 1.1.1.95). Catalysed by D-3-phosphoglycerate dehydrogenase / 2-oxoglutarate reductase: E1B28_001018 (66070094).
Step 2: 3-Phosphonooxypyruvate => O-Phospho-L-serine. O-Phospho-L-serine + 2-Oxoglutarate <=> 3-Phosphonooxypyruvate + L-Glutamate (R04173, EC 2.6.1.52). Catalysed by phosphoserine aminotransferase: E1B28_008736 (66077812).
Step 3: O-Phospho-L-serine => L-Serine. Reaction R00582. No gene is listed for this step.

## Further reactions
* Glycine => L-Serine. 5,10-Methylenetetrahydrofolate + Glycine + H2O <=> Tetrahydrofolate + L-Serine (R00945, EC 2.1.2.1). Catalysed by glycine hydroxymethyltransferase: E1B28_004994 (66074070).
* L-Serine => Hydroxypyruvate. L-Serine + Glyoxylate <=> Hydroxypyruvate + Glycine (R00588, EC 2.6.1.45). Catalysed by alanine-glyoxylate transaminase / serine-glyoxylate transaminase / serine-pyruvate transaminase: E1B28_007444 (66076520).
* 2-Phospho-D-glycerate <=> Phosphoenolpyruvate. 2-Phospho-D-glycerate <=> Phosphoenolpyruvate + H2O (R00658, EC 4.2.1.11). Catalysed by enolase 1/2/3: E1B28_001837 (66070913).
* Acetate <=> Acetyl phosphate. ATP + Acetate <=> ADP + Acetyl phosphate (R00315, EC 2.7.2.1). Catalysed by acetate kinase: E1B28_004697 (66073773).
* Acetate <=> Acetyl-CoA. ATP + Acetate + CoA <=> AMP + Diphosphate + Acetyl-CoA (R00235, EC 6.2.1.1). Catalysed by acetyl-CoA synthetase: ACS1 (66075865).
* D-Fructose 6-phosphate => D-Fructose 1,6-bisphosphate. ATP + D-Fructose 6-phosphate <=> ADP + D-Fructose 1,6-bisphosphate (R00756, EC 2.7.1.11). Catalysed by 6-phosphofructokinase 1: E1B28_011285 (66080360).
* L-Serine => 5,10-Methylenetetrahydromethanopterin. L-Serine + 5,6,7,8-Tetrahydromethanopterin <=> 5,10-Methylenetetrahydromethanopterin + Glycine + H2O (R09099, EC 2.1.2.1). Catalysed by glycine hydroxymethyltransferase: E1B28_004994.
* 2-Phospho-D-glycerate <=> 3-Phospho-D-glycerate (R01518, EC 5.4.2.12). Catalysed by 2,3-bisphosphoglycerate-independent phosphoglycerate mutase: E1B28_008428 (66077504).
* Formate => CO2. Formate + NAD+ <=> H+ + CO2 + NADH (R00519, EC 1.17.1.9). Catalysed by formate dehydrogenase: E1B28_000643 (66069719).
* S-(Hydroxymethyl)glutathione => S-Formylglutathione. S-(Hydroxymethyl)glutathione + NAD+ <=> S-Formylglutathione + NADH + H+ (R06983, EC 1.1.1.284). Catalysed by S-(hydroxymethyl)glutathione dehydrogenase / alcohol dehydrogenase: FDH1 (66073667).
* S-Formylglutathione => Formate. S-Formylglutathione + H2O <=> Formate + Glutathione (R00527, EC 3.1.2.12). Catalysed by S-formylglutathione hydrolase: E1B28_000894 (66069970).
* Methanol => Formaldehyde. Methanol + Oxygen <=> Formaldehyde + Hydrogen peroxide (R00608, EC 1.1.3.13). Catalysed by alcohol oxidase: E1B28_003002 (66072078), E1B28_005490 (66074566), E1B28_011071 (66080146).

Name of this pathway: Methane metabolism - Marasmius oreades (fairy-ring mushroom)
KEGG pathway more00680
Class: Metabolism > Energy metabolism
